Organism: Aegilops tauschii
Source: MapMan bin assignment (PLAZA 5.0)

Genes assigned to this bin (1):
- AET4Gv20475600

MapMan bin: Cellular respiration > oxidative phosphorylation > NADH dehydrogenase complex > non-core modules > alpha subcomplex > component NDUFA5
Identifier: 2.4.1.4.1.4
Parent bin: Cellular respiration > oxidative phosphorylation > NADH dehydrogenase complex > non-core modules > alpha subcomplex
